A KEGG organism pathway
Organism: Corvus brachyrhynchos (American crow) (Eukaryotes > Animals > Birds > Passeriformes)
Derived from the reference map by orthology, which does not show that the pathway is active here.

Interactions and regulation (reference wiring, genes placed by orthology):
* Key: -> activation, -| inhibition, => induced expression, =| repressed expression, --- binding, -+- dissociation, ..> indirect effect, -/- lost interaction, ... state change.
* L-Noradrenaline -> ADRB1; ADRB2
* ADRB1 -> GNAS
* GNAS -> ADCY1 group (ADCY1, ADCY2, ADCY5, ADCY6, ADCY7, ADCY8, ADCY9)
* ADRB2 -> GNAS
* L-Adrenaline -> ADRB1; ADRB2
* Isoproterenol -> ADRB1; ADRB2
* KCNK2 --- POPDC1/POPDC2/POPDC3
* 3',5'-Cyclic AMP -> PRKACB; POPDC1/POPDC2/POPDC3
* PRKACB -> ATP1A1 group (ATP1A1, ATP1A3, ATP1B1, ATP1B4, ATP1B3, FXYD2); SLC9A1; KCNQ1/KCNE1/103613081 [KCNQ1]; ATP2B2/ATP2B1/ATP2B4; SLC8A3/SLC8A1; SCN4B/103623944 [SCN5A]; CACNA1C group (CACNA1C, CACNA1D, CACNA1S, CACNB2, CACNB3, CACNB4, CACNA2D1, CACNA2D2, CACNA2D3, CACNA2D4, CACNG1, CACNG2, CACNG4, CACNG5, 103618144 [CACNA1F]); RYR2; PLN (phosphorylation)
* PLN --- ATP2A2/ATP2A3/103614923 [ATP2A]
* PPP2CA group (PPP2CA, PPP2CB, PPP2R2B, PPP2R2A, PPP2R2D, PPP2R2C, PPP2R3B, PPP2R3C, PPP2R5C, PPP2R5A, PPP2R5D, PPP2R5E, 103612413 [PPP2R3]) -| CACNA1C group; RYR2 (dephosphorylation)
* Calcium cation -> CALM1 group (CALM1, CALML4, CALM2, 103611353 [CALM]); RYR2
* CALM1 group -> CAMK2A group (CAMK2A, CAMK2D, CAMK2B, CAMK2G)
* CAMK2A group -> SCN4B/103623944 [SCN5A]; CACNA1C group; RYR2 (phosphorylation)
* PPP1CC/PPP1CB/103611858 [PPP1C] -| CACNA1C group; RYR2 (dephosphorylation)
* Calcium cation --- TNNC1
* TNNC1 --- TNNT2
* TNNT2 -+- ACTC1
* ACTC1 --- MYL2 group (MYL2, MYL3, MYL4, 103614081 [MYH6_7], 103618795 [MYH6_7], 103624902 [MYH6_7])
* PPP1CC/PPP1CB/103611858 [PPP1C] -> PLN (dephosphorylation)
* L-Noradrenaline -> ADRA1A/ADRA1B/ADRA1D
* ADRA1A/ADRA1B/ADRA1D -> 103613258 [GNAQ]/103616457 [GNAQ]
* 103613258 [GNAQ]/103616457 [GNAQ] -> PLCB4 group (PLCB4, PLCB1, PLCB2, 103624416 [PLCB])
* PLCB4 group -> Diacylglycerol; D-myo-Inositol 1,4,5-trisphosphate
* Diacylglycerol -> PRKCA
* L-Adrenaline -> ADRA1A/ADRA1B/ADRA1D
* AGT -> AGTR1/AGTR2
* AGTR1/AGTR2 -> 103613258 [GNAQ]/103616457 [GNAQ]
* TPM1 group (TPM1, TPM2, TPM3, TPM4) --- ACTC1
* Calcium cation -> PRKCA

Genes:
* ADRB1 (103616294): beta-1 adrenergic receptor [K04141]
* ADRB2 (103611573): beta-2 adrenergic receptor [K04142]
* GNAS (103617997): guanine nucleotide-binding protein G(s) subunit alpha [K04632]
* ADCY1 (103614095): adenylate cyclase type 1 [K08041; EC 4.6.1.1]
* ADCY2 (103618790): adenylate cyclase type 2 [K08042; EC 4.6.1.1]
* ADCY5 (103619683): adenylate cyclase type 5 [K08045; EC 4.6.1.1]
* ADCY6 (103611920): adenylate cyclase type 6 [K08046; EC 4.6.1.1]
* ADCY7 (103620194): adenylate cyclase type 7 isoform X1 [K08047; EC 4.6.1.1]
* ADCY8 (103623540): adenylate cyclase type 8 [K08048; EC 4.6.1.1]
* ADCY9 (103620492): adenylate cyclase type 9 [K08049; EC 4.6.1.1]
* POPDC1 (103619241): blood vessel epicardial substance [K21108]
* POPDC2 (103613882): popeye domain-containing protein 2 isoform X2 [K26206]
* POPDC3 (103619380): popeye domain-containing protein 3 [K26207]
* KCNK2 (103612638): potassium channel subfamily K member 2 isoform X1 [K04913]
* PRKACB (103612625): cAMP-dependent protein kinase catalytic subunit beta isoform X1 [K04345; EC 2.7.11.11]
* ATP1A1 (103613884): sodium/potassium-transporting ATPase subunit alpha-1 [K01539; EC 7.2.2.13]
* ATP1A3 (103620065): sodium/potassium-transporting ATPase subunit alpha-3 [K01539; EC 7.2.2.13]
* ATP1B1 (103614037): sodium/potassium-transporting ATPase subunit beta-1 [K01540]
* ATP1B4 (103621640): protein ATP1B4 isoform X1 [K01540]
* ATP1B3 (103624866): sodium/potassium-transporting ATPase subunit beta-3 isoform X1 [K01540]
* FXYD2 (108447700): sodium/potassium-transporting ATPase subunit gamma [K01538]
* SLC9A1 (103616890): LOW QUALITY PROTEIN: sodium/hydrogen exchanger 1 [K05742]
* 103613081: potassium voltage-gated channel subfamily KQT member 1 [K04926]
* KCNQ1 (103624958): potassium voltage-gated channel subfamily KQT member 1 [K04926]
* KCNE1 (103621817): potassium voltage-gated channel subfamily E member 1 isoform X1 [K04894]
* ATP2B2 (103617706): plasma membrane calcium-transporting ATPase 2 isoform X1 [K05850; EC 7.2.2.10]
* ATP2B1 (103624986): plasma membrane calcium-transporting ATPase 1 isoform X6 [K05850; EC 7.2.2.10]
* ATP2B4 (103625378): plasma membrane calcium-transporting ATPase 4 [K05850; EC 7.2.2.10]
* SLC8A3 (103620795): sodium/calcium exchanger 3 isoform X1 [K05849]
* SLC8A1 (103625002): sodium/calcium exchanger 1 isoform X1 [K05849]
* 103623944: LOW QUALITY PROTEIN: sodium channel protein type 5 subunit alpha-like [K04838]
* SCN4B (103618607): sodium channel subunit beta-4 isoform X1 [K04848]
* CACNA1C (103624725): voltage-dependent L-type calcium channel subunit alpha-1C [K04850]
* CACNA1D (103614395): LOW QUALITY PROTEIN: voltage-dependent L-type calcium channel subunit alpha-1D [K04851]
* 103618144: LOW QUALITY PROTEIN: voltage-dependent L-type calcium channel subunit alpha-1F [K04853]
* CACNA1S (103619471): voltage-dependent L-type calcium channel subunit alpha-1S [K04857]
* CACNB2 (103612330): voltage-dependent L-type calcium channel subunit beta-2 isoform X1 [K04863]
* CACNB3 (103611919): voltage-dependent L-type calcium channel subunit beta-3 [K04864]
* CACNB4 (103616784): voltage-dependent L-type calcium channel subunit beta-4 [K04865]
* CACNA2D1 (103612024): voltage-dependent calcium channel subunit alpha-2/delta-1 isoform X9 [K04858]
* CACNA2D2 (103614362): voltage-dependent calcium channel subunit alpha-2/delta-2 isoform X1 [K04859]
* CACNA2D3 (103614294): voltage-dependent calcium channel subunit alpha-2/delta-3 isoform X3 [K04860]
* CACNA2D4 (103624723): voltage-dependent calcium channel subunit alpha-2/delta-4 [K04861]
* CACNG1 (103620072): voltage-dependent calcium channel gamma-1 subunit [K04866]
* CACNG2 (103618212): voltage-dependent calcium channel gamma-2 subunit [K04867]
* CACNG4 (103620083): voltage-dependent calcium channel gamma-4 subunit [K04869]
* CACNG5 (103620073): voltage-dependent calcium channel gamma-5 subunit [K04870]
* 103611353: calmodulin, striated muscle [K02183]
* CALM1 (103612112): calmodulin [K02183]
* CALML4 (103619856): calmodulin-like protein 4 [K02183]
* CALM2 (103622754): calmodulin [K02183]
* CAMK2A (103611405): calcium/calmodulin-dependent protein kinase type II subunit alpha isoform X1 [K04515; EC 2.7.11.17]
* CAMK2D (103619207): calcium/calmodulin-dependent protein kinase type II subunit delta isoform X1 [K04515; EC 2.7.11.17]
* CAMK2B (103620297): calcium/calmodulin-dependent protein kinase type II subunit beta [K04515; EC 2.7.11.17]
* CAMK2G (103624446): calcium/calmodulin-dependent protein kinase type II subunit gamma [K04515; EC 2.7.11.17]
* RYR2 (103624147): ryanodine receptor 2 [K04962]
* PPP2CA (103614691): serine/threonine-protein phosphatase 2A catalytic subunit alpha isoform [K04382; EC 3.1.3.16]
* PPP2CB (103618953): serine/threonine-protein phosphatase 2A catalytic subunit beta isoform [K04382; EC 3.1.3.16]
* PPP2R2B (103611505): serine/threonine-protein phosphatase 2A 55 kDa regulatory subunit [K04354]
* PPP2R2A (103614831): serine/threonine-protein phosphatase 2A 55 kDa regulatory subunit [K04354]
* PPP2R2D (103615305): serine/threonine-protein phosphatase 2A 55 kDa regulatory subunit [K04354]
* PPP2R2C (103625611): protein phosphatase 2, regulatory subunit B, gamma isoform X3 [K04354]
* PPP2R3B (103611771): serine/threonine-protein phosphatase 2A regulatory subunit B'' subunit beta isoform X1 [K11583]
* 103612413: serine/threonine-protein phosphatase 2A regulatory subunit B'' subunit alpha [K11583]
* PPP2R3C (103621010): serine/threonine-protein phosphatase 2A regulatory subunit B'' subunit gamma [K11583]
* PPP2R5C (103612160): serine/threonine-protein phosphatase 2A 56 kDa regulatory subunit gamma isoform isoform X1 [K11584]
* PPP2R5A (103612628): serine/threonine-protein phosphatase 2A 56 kDa regulatory subunit alpha isoform [K11584]
* PPP2R5D (103617475): serine/threonine-protein phosphatase 2A 56 kDa regulatory subunit delta isoform [K11584]
* PPP2R5E (103618811): serine/threonine-protein phosphatase 2A 56 kDa regulatory subunit epsilon isoform isoform X1 [K11584]
* 103611858: serine/threonine-protein phosphatase alpha-2 isoform [K06269; EC 3.1.3.16]
* PPP1CC (103616046): serine/threonine-protein phosphatase PP1-gamma catalytic subunit [K06269; EC 3.1.3.16]
* PPP1CB (103622732): serine/threonine-protein phosphatase PP1-beta catalytic subunit isoform X2 [K06269; EC 3.1.3.16]
* TNNC1 (103614269): troponin C, slow skeletal and cardiac muscles [K05865]
* TNNT2 (103616486): troponin T, cardiac muscle isoform X4 [K12045]
* TPM1 (103618404): tropomyosin alpha-1 chain isoform X3 [K10373]
* TPM2 (103611543): tropomyosin beta chain isoform X4 [K10374]
* TPM3 (103611245): tropomyosin alpha-3 chain isoform X9 [K09290]
* TPM4 (103621183): tropomyosin alpha-4 chain isoform X1 [K10375]
* ACTC1 (103620831): actin, alpha cardiac muscle 1 [K12314]
* 103614081: myosin-6-like [K17751]
* 103618795: myosin-7 [K17751]
* 103624902: LOW QUALITY PROTEIN: myosin-6-like [K17751]
* MYL2 (103615933): myosin regulatory light chain 2, ventricular/cardiac muscle isoform [K10351]
* MYL3 (103623914): myosin light chain 3 [K12749]
* MYL4 (103619887): myosin light chain 4 [K12750]
* PLN (103619285): cardiac phospholamban [K05852]
* 103614923: sarcoplasmic/endoplasmic reticulum calcium ATPase 2-like [K05853; EC 7.2.2.10]
* ATP2A2 (103615921): sarcoplasmic/endoplasmic reticulum calcium ATPase 2 isoform X1 [K05853; EC 7.2.2.10]
* ATP2A3 (103621551): LOW QUALITY PROTEIN: sarcoplasmic/endoplasmic reticulum calcium ATPase 3 [K05853; EC 7.2.2.10]
* AGT (103624101): angiotensinogen isoform X1 [K09821]
* AGTR1 (103624821): LOW QUALITY PROTEIN: type-1 angiotensin II receptor [K04166]
* AGTR2 (103617265): type-2 angiotensin II receptor [K04167]
* ADRA1A (103614493): alpha-1A adrenergic receptor [K04135]
* ADRA1B (103611586): alpha-1B adrenergic receptor [K04136]
* ADRA1D (103621123): alpha-1D adrenergic receptor [K04137]
* 103613258: guanine nucleotide-binding protein G(q) subunit alpha [K04634]
* 103616457: guanine nucleotide-binding protein G(q) subunit alpha [K04634]
* PLCB4 (103622983): 1-phosphatidylinositol 4,5-bisphosphate phosphodiesterase beta-4 isoform X1 [K05858; EC 3.1.4.11]
* PLCB1 (103623017): 1-phosphatidylinositol 4,5-bisphosphate phosphodiesterase beta-1 isoform X1 [K05858; EC 3.1.4.11]
* 103624416: 1-phosphatidylinositol 4,5-bisphosphate phosphodiesterase beta-3-like [K05858; EC 3.1.4.11]
* PLCB2 (103624745): 1-phosphatidylinositol 4,5-bisphosphate phosphodiesterase beta-2 isoform X1 [K05858; EC 3.1.4.11]
* PRKCA (103620084): protein kinase [K02677; EC 2.7.11.13]

Name of this pathway: Adrenergic signaling in cardiomyocytes - Corvus brachyrhynchos (American crow)
KEGG pathway cbrc04261
Class: Organismal Systems > Circulatory system

Cardiac myocytes express at least six subtypes of adrenergic receptor (AR) which include three subtypes of beta-AR (beta-1, beta-2, beta-3) and three subtypes of the alpha-1-AR (alpha-1A, alpha-1B, and alpha-1C). In the human heart the beta-1-AR is the pre- dominate receptor. Acute sympathetic stimulation of cardiac beta-1-ARs induces positive inotropic and chronotropic effects, the most effective mechanism to acutely increase output of the heart, by coupling to Gs, formation of cAMP by adenylyl cyclase (AC), and PKA- dependent phosphorylation of various target proteins (e.g., ryanodine receptor [RyR]; phospholamban [PLB], troponin I [TnI], and the L-type Ca2+ channel [LTCC]). Chronic beta-1-AR stimulation is detrimental and induces cardiomyocyte hypertrophy and apoptosis. beta-2-AR coupled to Gs exerts a proapoptotic action as well as beta-1-AR, while beta-2-AR coupled to Gi exerts an antiapoptotic action.
